Heparin biosynthesis in Poecilia latipinna

Class: Glycan metabolism. Proteins placed by automatic annotation (unreviewed entries).

Member: heparosan-N-sulfate-glucuronate 5-epimerase (EC 5.1.3.17). Genes: ENSPLAG00000016967.1 (A0A3B3VQ91)
  [heparosan-N-sulfate](n) = [heparan-N-sulfate](n) [RHEA:20197]
Member: [heparan sulfate]-glucosamine N-sulfotransferase (EC 2.8.2.8). Genes: ENSPLAG00000000134.1 (A0A3B3TVM1)
  alpha-D-glucosaminyl-[heparan sulfate](n) + 3'-phosphoadenylyl sulfate = N-sulfo-alpha-D-glucosaminyl-[heparan sulfate](n) + adenosine 3',5'-bisphosphate + 2 H(+) [RHEA:21980]
Other members. Genes: ENSPLAG00000006186.1 (A0A3B3VAK5), ENSPLAG00000014310.1 (A0A3B3VNN8)
